Polymorphum gilvum SL003B-26A1
==============================

Carbohydrate-active enzymes of this genome, by CAZy family (locus or protein name [GenBank protein]).
Taxonomy ID: 991905
Lineage: cellular organisms; Bacteria; Pseudomonadati; Pseudomonadota; Alphaproteobacteria; Rhodobacterales; Paracoccaceae; Polymorphum; Polymorphum gilvum
Glycoside Hydrolases (GH) in 23 proteins; GlycosylTransferases (GT) in 39 proteins; Carbohydrate Esterases (CE) in 2 proteins; Carbohydrate-Binding Modules (CBM) in 2 proteins

GH2 (2): SL003B_3198 [ADZ71620.1]; SL003B_3918 (Manb3) [ADZ72338.1]
GH3 (1): SL003B_2191 [ADZ70616.1]
GH5 (1): SL003B_3916 [ADZ72336.1]
GH15 (1): SL003B_0754 [ADZ69184.1]
GH23 (3): SL003B_0292 [ADZ68728.1]; SL003B_1334 [ADZ69762.1]; SL003B_1650 [ADZ70078.1]
GH24 (3): SL003B_2917 [ADZ71340.1]; SL003B_3788 [ADZ72209.1]; SL003B_3998 [ADZ72418.1]
GH25 (1): SL003B_0171 [ADZ68610.1]
GH31 (1): SL003B_3202 [ADZ71624.1]
GH102 (1): SL003B_4252 [ADZ72669.1]
GH103 (5): SL003B_0845 [ADZ69275.1]; SL003B_1882 [ADZ70308.1]; SL003B_2676 [ADZ71099.1]; SL003B_4284 (MltB) [ADZ72701.1]; SL003B_4165 [ADZ72582.1]
GH104 (1): SL003B_1673 [ADZ70101.1]
GH186 (2): SL003B_0230 (MdoD) [ADZ68668.1]; SL003B_2615 (MdoG) [ADZ71038.1]
GHnc (1): SL003B_3876 [ADZ72296.1]
GT1 (2): SL003B_2682 [ADZ71105.1]; SL003B_2685 [ADZ71108.1]
GT2 (9): SL003B_0458 [ADZ68893.1]; SL003B_2001 [ADZ70427.1]; SL003B_2613 [ADZ71036.1]; SL003B_3266 [ADZ71688.1]; SL003B_3463 [ADZ71885.1]; SL003B_3930 [ADZ72350.1]; SL003B_3355 [ADZ71777.1]; SL003B_3536 [ADZ71958.1]; SL003B_4276 [ADZ72693.1]
GT4 (11): SL003B_0193 [ADZ68632.1]; SL003B_1486 [ADZ69914.1]; SL003B_1934 [ADZ70360.1]; SL003B_2539 [ADZ70963.1]; SL003B_2683 (RedB) [ADZ71106.1]; SL003B_2684 [ADZ71107.1]; SL003B_3912 (AceC) [ADZ72333.1]; SL003B_3926 [ADZ72346.1]; SL003B_3036 [ADZ71459.1]; SL003B_3041 [ADZ71464.1]; SL003B_3914 [ADZ72334.1]
GT4+GT2 (1): SL003B_2557 [ADZ70981.1]
GT8 (1): SL003B_1792 [ADZ70219.1]
GT17 (1): SL003B_4280 [ADZ72697.1]
GT19 (1): SL003B_2106 (LpxB) [ADZ70531.1]
GT20 (1): SL003B_0755 [ADZ69185.1]
GT26 (1): SL003B_3909 [ADZ72329.1]
GT28 (1): SL003B_1347 [ADZ69775.1]
GT30 (1): SL003B_3409 [ADZ71831.1]
GT51 (5): SL003B_0207 [ADZ68646.1]; SL003B_0029 (PbpC) [ADZ68468.1]; SL003B_1885 [ADZ70311.1]; SL003B_2051 [ADZ70477.1]; SL003B_2940 [ADZ71363.1]
GT83 (1): SL003B_2604 [ADZ71026.1]
GT107 (1): SL003B_2789 [ADZ71212.1]
GT119 (1): SL003B_1346 (FtsW) [ADZ69774.1]
CE4 (1): SL003B_2724 [ADZ71147.1]
CE11 (1): SL003B_1354 [ADZ69782.1]
CBM50 (2): SL003B_2733 [ADZ71156.1]; SL003B_3502 [ADZ71924.1]